Organism: Danio rerio

Inferred computationally, by protein orthology, from the curated human pathway; names of forms and residue numbers follow that pathway's proteins.

Steps:

(1) Corticotropin cleavage from POMC
pomca(1-241) => pomca(138-176)
Takes place in: secretory granule lumen
Catalyst: PC1:calcium cofactor, serine-type endopeptidase activity (EC 3.4.21.-)
Where:
  PC1:calcium cofactor = complex of PCSK1, Ca2+
References, PMID: 14463577, 9207799

Participating genes (sub-pathways included) (8): cga, fshb, inha, inhbaa, inhbb, lhb, pcsk1, pomca

These steps make up the pathway: Peptide hormone biosynthesis
Reactome R-DRE-209952; GO: peptide hormone processing (GO:0016486)

Part of: Peptide hormone metabolism
Sub-pathways:
- Glycoprotein hormones

References, PMID: 4368999